Organism: Lupinus albus
Source: MapMan bin assignment (PLAZA 5.0)

Genes assigned to this bin (1):
- Lalb_Chr20g0112521

MapMan bin: Photosynthesis > calvin cycle > triosephosphate isomerase
Identifier: 1.2.4
Parent bin: Photosynthesis > calvin cycle
